Complex: Predicted complex COL9A1-GCC1-JPH3-JPH4 and others
Organism: Homo sapiens
Complex Portal accession: CPX-22732

Components:
1. COL9A1 (Collagen alpha-1(IX) chain, UniProt P20849)
2. JPH3 (Junctophilin-3, UniProt Q8WXH2)
3. GCC1 (GRIP and coiled-coil domain-containing protein 1, UniProt Q96CN9)
4. JPH4 (Junctophilin-4, UniProt Q96JJ6)
5. PPP1R12C (Protein phosphatase 1 regulatory subunit 12C, UniProt Q9BZL4)
6. TRIOBP (TRIO and F-actin-binding protein, UniProt Q9H2D6)

hu.MAP: huMAP3_11303.1
Evidence: machine learning method evidence used in automatic assertion (ECO:0008004)